Serine biosynthesis in Thioclava nitratireducens 25B10 4

Genome GCF_001940525.2 (Alphaproteobacteria); 4 of 4 orthologous groups present.

- SerA, Phosphoglycerate dehydrogenase (COG0111; EC 1.1.1.95): BMG03_RS00730 (WP_075775352.1, 531 aa), BMG03_RS15370 (WP_075774270.1, 323 aa), BMG03_RS15805 (WP_075774197.1, 313 aa), BMG03_RS19565 (WP_075777532.1, 323 aa)
  (2R)-3-phosphoglycerate + NAD(+) = 3-phosphooxypyruvate + NADH + H(+)
- SerC, Phosphoserine aminotransferase (COG1932; EC 2.6.1.52): BMG03_RS00725 (WP_075775353.1, 381 aa)
  (1) O-phospho-L-serine + 2-oxoglutarate = 3-phosphooxypyruvate + L-glutamate. (2) 4-(phosphooxy)-L-threonine + 2-oxoglutarate = (R)-3-hydroxy-2-oxo-4-phosphooxybutanoate + L-glutamate
- SerB, Phosphoserine phosphatase (COG0560; EC 3.1.3.3): BMG03_RS00715 (WP_075775355.1, 290 aa)
  (1) O-phospho-L-serine + H2O = L-serine + phosphate. (2) O-phospho-D-serine + H2O = D-serine + phosphate
- GlyA, Glycine/serine hydroxymethyltransferase (COG0112; EC 2.1.2.1): BMG03_RS17265 (WP_075773940.1, 430 aa)
  (6R)-5,10-methylene-5,6,7,8-tetrahydrofolate + glycine + H2O = (6S)-5,6,7,8-tetrahydrofolate + L-serine
